A KEGG organism pathway
Organism: Spermophilus citellus (European ground squirrel)
The steps and any description are KEGG's general ones. This genome's genes are matched to them by orthology.
Only part of this genome's gene assignments is listed here.

Reactions:
  L-Methionine => S-Adenosyl-L-methionine. Orthophosphate + Diphosphate + S-Adenosyl-L-methionine <=> ATP + L-Methionine + H2O (R00177, EC 2.5.1.6). Catalysed by S-adenosylmethionine synthetase: MAT2A (308632845), MAT1A (308634757), LOC308640235 (308640235), LOC308646027 (308646027), LOC308649163 (308649163), LOC308649368 (308649368), MAT2B (308657312).

The pathway described above: Biosynthesis of various plant secondary metabolites - Spermophilus citellus (European ground squirrel)
KEGG pathway scil00999
Class: Metabolism > Biosynthesis of other secondary metabolites
